L-proline biosynthesis in Venturia effusa

Class: Amino-acid biosynthesis. Proteins placed by automatic annotation (unreviewed entries).

Sub-pathway: L-glutamate 5-semialdehyde from L-glutamate
Step 2 of 2: glutamate-5-semialdehyde dehydrogenase (EC 1.2.1.41). Genes: FKW77_007622 (A0A517L7P6)
  L-glutamate 5-semialdehyde + phosphate + NADP(+) = L-glutamyl 5-phosphate + NADPH + H(+) [RHEA:19541]

Sub-pathway: L-proline from L-glutamate 5-semialdehyde
Step 1 of 1: pyrroline-5-carboxylate reductase (EC 1.5.1.2). Genes: P5CR (FKW77_001743, A0A517LAG4)
  L-proline + NADP(+) = (S)-1-pyrroline-5-carboxylate + NADPH + 2 H(+) [RHEA:14109]

Not placed at a step:
Other members. Genes: FKW77_002772 (A0A517LAM2)
